Pathway: Fructose and mannose metabolism - Streptomyces moderatus
KEGG pathway smod00051
Organism: Streptomyces moderatus (Prokaryotes > Bacteria > Actinomycetota > Streptomyces)
The steps and any description are KEGG's general ones. This genome's genes are matched to them by orthology.
Only part of this genome's gene assignments is listed here.
Class: Metabolism > Carbohydrate metabolism

[Reactions]
  D-Fructose 6-phosphate <=> D-Mannose 6-phosphate. D-Mannose 6-phosphate <=> D-Fructose 6-phosphate (R00772, EC 5.3.1.8). Catalysed by mannose-6-phosphate isomerase: manA (POD33_07760).
  D-Fructose 6-phosphate => D-Fructose 1,6-bisphosphate. ATP + D-Fructose 6-phosphate <=> ADP + D-Fructose 1,6-bisphosphate (R00756, EC 2.7.1.11). Catalysed by ATP-dependent phosphofructokinase / diphosphate-dependent phosphofructokinase: POD33_02305, POD33_29730.
  D-Fructose 1,6-bisphosphate => D-Fructose 6-phosphate. D-Fructose 1,6-bisphosphate + H2O <=> D-Fructose 6-phosphate + Orthophosphate (R00762, EC 3.1.3.11). Catalysed by fructose-1,6-bisphosphatase II: glpX (POD33_18615).
  D-Fructose 6-phosphate <=> D-Fructose 1,6-bisphosphate. Diphosphate + D-Fructose 6-phosphate <=> Orthophosphate + D-Fructose 1,6-bisphosphate (R00764, EC 2.7.1.90). Catalysed by ATP-dependent phosphofructokinase / diphosphate-dependent phosphofructokinase: POD33_02305, POD33_29730.
  D-Glyceraldehyde 3-phosphate <=> Glycerone phosphate (R01015, EC 5.3.1.1). Catalysed by triosephosphate isomerase (TIM): tpiA (POD33_01160).
  D-Fructose 1-phosphate => D-Fructose 1,6-bisphosphate. ATP + D-Fructose 1-phosphate <=> ADP + D-Fructose 1,6-bisphosphate (R13203, EC 2.7.1.56). Catalysed by 1-phosphofructokinase: pfkB (POD33_14550).
  D-Fructose => D-Fructose 1-phosphate. Protein N(pi)-phospho-L-histidine + D-Fructose <=> Protein histidine + D-Fructose 1-phosphate (R03232, EC 2.7.1.202). Catalysed by fructose PTS system EIIBC or EIIC component: POD33_14555.
  D-Mannose => D-Mannose 6-phosphate. Protein N(pi)-phospho-L-histidine + D-Mannose <=> Protein histidine + D-Mannose 6-phosphate (R02630, EC 2.7.1.191). Catalysed by mannose PTS system EIIBCA component: POD33_07745.
  L-Rhamnose <=> L-Rhamnulose (R02437, EC 5.3.1.14). Catalysed by L-rhamnose isomerase / sugar isomerase: rhaI (POD33_36355).
  L-Rhamnulose => L-Rhamnulose 1-phosphate. ATP + L-Rhamnulose <=> ADP + L-Rhamnulose 1-phosphate (R03014, EC 2.7.1.5). Catalysed by rhamnulokinase: POD33_36345.
  alpha-D-Glucose <=> D-Fructose (R00878, EC 5.3.1.5). Catalysed by xylose isomerase: xylA (POD33_30030).
  D-Allose 6-phosphate <=> D-Allulose 6-phosphate (R09030, EC 5.3.1.6). Catalysed by ribose 5-phosphate isomerase B: POD33_05530.

[Modules complete in this genome]
  GDP-Man biosynthesis, Fru-6P => GDP-Man (M01000)
